Glycogen biosynthesis in Nitrospina gracilis 3/211

Class: Glycan biosynthesis. Proteins placed by automatic annotation (unreviewed entries).

Member: glucose-1-phosphate adenylyltransferase (EC 2.7.7.27). Genes: glgC (NITGR_1040023, M1YUY5)
  alpha-D-glucose 1-phosphate + ATP + H(+) = ADP-alpha-D-glucose + diphosphate [RHEA:12120]
Member: starch synthase (EC 2.4.1.21). Genes: glgA (NITGR_590026, M1Z0A2)
  [(1->4)-alpha-D-glucosyl](n) + ADP-alpha-D-glucose = [(1->4)-alpha-D-glucosyl](n+1) + ADP + H(+) [RHEA:18189]
